S-adenosyl-L-methionine biosynthesis in Arabis nemorensis

Class: Amino-acid biosynthesis. Proteins placed by automatic annotation (unreviewed entries).

Sub-pathway: S-adenosyl-L-methionine from L-methionine
Step 1 of 1: methionine adenosyltransferase (EC 2.5.1.6). Genes: ANE_LOCUS175 (A0A565AK29), ANE_LOCUS8424 (A0A565B8K0), ANE_LOCUS12848 (A0A565BNF6), ANE_LOCUS14022 (A0A565BQ31), ANE_LOCUS17391 (A0A565C053)
  L-methionine + ATP + H2O = S-adenosyl-L-methionine + phosphate + diphosphate [RHEA:21080]
